Organism: Chara braunii
Source: MapMan bin assignment (PLAZA 5.0)

Catalytic component NAA20 (1):
CBR_g41307

Auxiliary component NAA25 (1):
CBR_g50477

MapMan bin: Protein modification > acetylation > NatB N-terminal acetylase complex
Identifier: 18.2.2
Parent bin: Protein modification > acetylation
Child terms with annotated genes: Protein modification > acetylation > NatB N-terminal acetylase complex > catalytic component NAA20 (1); Protein modification > acetylation > NatB N-terminal acetylase complex > auxiliary component NAA25 (1)
